Isoleucine, leucine, valine biosynthesis in Clavibacter michiganensis sub sepedonicus ATCC 33113

Genome GCF_000069225.1 (Actinomycetota); 10 of 11 orthologous groups present.

- IlvA, Threonine deaminase (COG1171; EC 4.3.1.19): CMS_RS11985 (WP_012299702.1, 458 aa)
  L-threonine = 2-oxobutanoate + NH4(+)
- IlvB, Acetolactate synthase large subunit (COG0028; EC 2.2.1.6): CMS_RS05420 (WP_012298490.1, 584 aa), CMS_RS06995 (WP_012298792.1, 611 aa)
  2 pyruvate + H(+) = (2S)-2-acetolactate + CO2
- IlvH, Acetolactate synthase small subunit (COG0440; EC 2.2.1.6): CMS_RS07000 (WP_012298793.1, 169 aa)
  2 pyruvate + H(+) = (2S)-2-acetolactate + CO2
- IlvC, Ketol-acid reductoisomerase (COG0059; EC 1.1.1.86): CMS_RS07005 (WP_012298794.1, 341 aa)
  (1) (2R)-2,3-dihydroxy-3-methylbutanoate + NADP(+) = (2S)-2-acetolactate + NADPH + H(+). (2) (2R,3R)-2,3-dihydroxy-3-methylpentanoate + NADP(+) = (S)-2-ethyl-2-hydroxy-3-oxobutanoate + NADPH + H(+)
- IlvD, Dihydroxyacid dehydratase (COG0129; EC 4.2.1.9): CMS_RS06990 (WP_012298791.1, 564 aa)
  (2R)-2,3-dihydroxy-3-methylbutanoate = 3-methyl-2-oxobutanoate + H2O
- LeuA, Isopropylmalate synthase (COG0119; EC 2.3.3.13): CMS_RS08540 (WP_012299074.1, 588 aa)
  3-methyl-2-oxobutanoate + acetyl-CoA + H2O = (2S)-2-isopropylmalate + CoA + H(+)
- LeuC, 3-isopropylmalate dehydratase large subunit (COG0065; EC 4.2.1.33): CMS_RS10150 (WP_012299372.1, 493 aa)
  (2R,3S)-3-isopropylmalate = (2S)-2-isopropylmalate
- LeuD, 3-isopropylmalate dehydratase small subunit (COG0066; EC 4.2.1.33): CMS_RS10145 (WP_012299371.1, 204 aa)
  (2R,3S)-3-isopropylmalate = (2S)-2-isopropylmalate
- IlvE, Branched-chain amino acid aminotransferase (COG0115; EC 2.6.1.42): CMS_RS07050 (WP_012298803.1, 389 aa), CMS_RS08720 (WP_041464561.1, 272 aa)
  L-leucine + 2-oxoglutarate = 4-methyl-2-oxopentanoate + L-glutamate
- AspB, Alanine aminotransferase (COG0436; EC 2.6.1.2): CMS_RS10495 (WP_012299434.1, 401 aa), CMS_RS10915 (WP_012299506.1, 374 aa), CMS_RS12935 (WP_012299876.1, 405 aa)
  L-alanine + 2-oxoglutarate = pyruvate + L-glutamate
Not found in this genome: TyrB (COG1448)
